5-phospho-alpha-D-ribose 1-diphosphate biosynthesis in Photobacterium marinum

Class: Metabolic intermediate biosynthesis. Proteins placed by automatic annotation (unreviewed entries).

Sub-pathway: 5-phospho-alpha-D-ribose 1-diphosphate from D-ribose 5-phosphate (route I)
Step 1 of 1: ribose-phosphate diphosphokinase (EC 2.7.6.1). Genes: prs (C942_03799, L8J7I0)
  D-ribose 5-phosphate + ATP = 5-phospho-alpha-D-ribose 1-diphosphate + AMP + H(+) [RHEA:15609]

Not placed at a step:
Member: phosphopentomutase (EC 5.4.2.7). Genes: deoB (C942_00331, L8JBC3)
  2-deoxy-alpha-D-ribose 1-phosphate = 2-deoxy-D-ribose 5-phosphate [RHEA:27658]
  alpha-D-ribose 1-phosphate = D-ribose 5-phosphate [RHEA:18793]
